One subsystem of AGORA2 Actinomyces polynesiensis DSM 27066, a genome-scale metabolic model of Actinomyces polynesiensis DSM 27066, version 2.01: 15 reactions and 16 genes.

1. ATP phosphoribosyltransferase, EC 2.4.2.17
   ATP + 5-Phospho-alpha-D-ribose 1-diphosphate => Diphosphate + 1-(5-Phosphoribosyl)-ATP  (cytosol)
   Genes: TA90_RS06145

2. phosphoribosyl-ATP pyrophosphatase, EC 3.6.1.31
   Water + 1-(5-Phosphoribosyl)-ATP => proton + Diphosphate + 1-(5-Phosphoribosyl)-AMP  (cytosol)
   Genes: TA90_RS06150

3. phosphoribosyl-AMP cyclohydrolase, EC 3.5.4.19
   Water + 1-(5-Phosphoribosyl)-AMP => 1-(5-Phosphoribosyl)-5-[(5-phosphoribosylamino)methylideneamino]imidazole-4-carboxamide  (cytosol)
   Genes: TA90_RS05670

4. 1-(5-phosphoribosyl)-5-[(5-phosphoribosylamino)methylideneamino)imidazole-4-carboxamide isomerase, EC 5.3.1.16
   1-(5-Phosphoribosyl)-5-[(5-phosphoribosylamino)methylideneamino]imidazole-4-carboxamide <=> 5-[(5-phospho-1-deoxyribulos-1-ylamino)methylideneamino]-1-(5-phosphoribosyl)imidazole-4-carboxamide  (cytosol)
   Genes: TA90_RS01625

5. Imidazole-glycerol-3-phosphate synthase, EC 2.4.2.-
   L-glutamine + 5-[(5-phospho-1-deoxyribulos-1-ylamino)methylideneamino]-1-(5-phosphoribosyl)imidazole-4-carboxamide => 5-Amino-1-(5-Phospho-D-ribosyl)imidazole-4-carboxamide + D-erythro-1-(Imidazol-4-yl)glycerol 3-phosphate + L-glutamate + proton  (cytosol)
   Genes: TA90_RS05665 or TA90_RS01620

6. imidazoleglycerol-phosphate dehydratase, EC 4.2.1.19
   D-erythro-1-(Imidazol-4-yl)glycerol 3-phosphate => Water + 3-(Imidazol-4-yl)-2-oxopropyl phosphate  (cytosol)
   Genes: TA90_RS01610

7. Histidinol-phosphate aminotransferase (EC 2.6.1.9)
   2-Oxoglutarate + L-Histidinol phosphate <=> L-glutamate + 3-(Imidazol-4-yl)-2-oxopropyl phosphate  (cytosol)
   Genes: TA90_RS01605 and TA90_RS04590

8. Nforglu[c] amidohydrolase, EC 3.5.1.68
   Water + N-Formyl-L-glutamate <=> Formate + L-glutamate  (cytosol)
   Genes: TA90_RS00185

9. L-histidinol:NAD+ oxidoreductase
   L-Histidinol + Nicotinamide adenine dinucleotide <=> proton + L-Histidinal + Nicotinamide adenine dinucleotide - reduced  (cytosol)
   Genes: TA90_RS01600

10. L-histidinal:NAD+ oxidoreductase
   Water + L-Histidinal + Nicotinamide adenine dinucleotide => 2 proton + L-histidine + Nicotinamide adenine dinucleotide - reduced  (cytosol)
   Genes: TA90_RS01600

11. Histidase, EC 4.3.1.3
   L-histidine => Ammonium + Urocanate  (cytosol)
   Genes: TA90_RS00210

12. Urocanase, EC 4.2.1.49
   Water + Urocanate => 4-Imidazolone-5-propanoate  (cytosol)
   Genes: TA90_RS00205

13. Imidazolonepropionase, EC 3.5.2.7
   4-Imidazolone-5-propanoate + Water => N-Formimidoyl-L-glutamate + proton  (cytosol)
   Genes: TA90_RS00200

14. N-Formimino-L-glutamate iminohydrolase, EC 3.5.3.8
   N-Formimidoyl-L-glutamate + Water + proton <=> N-Formyl-L-glutamate + Ammonium  (cytosol)
   Genes: TA90_RS00195

15. Imidazole Acetaldeyde Dehydrogenase, EC 1.2.1.3
   Water + imidazole-4-acetaldehyde + Nicotinamide adenine dinucleotide => 2 proton + imidazol-4-ylacetate + Nicotinamide adenine dinucleotide - reduced  (cytosol)
   Genes: TA90_RS11165

Subsystem: Histidine metabolism